Selenocompound metabolism - Pogona vitticeps (central bearded dragon)
KEGG pathway pvt00450
Organism: Pogona vitticeps (central bearded dragon) (Eukaryotes > Animals > Reptiles > Squamata)
Genes are placed on KEGG's reference pathway by orthology. The organism may not use every step.
Class: Metabolism > Metabolism of other amino acids

[Reactions]
- L-Selenocysteine => L-Alanine + Hydrogen selenide. L-Selenocysteine + Reduced acceptor <=> Hydrogen selenide + L-Alanine + Acceptor (R03599, EC 4.4.1.16). Catalysed by selenocysteine lyase: SCLY (110075822).
- Hydrogen selenide => Selenophosphoric acid. ATP + Hydrogen selenide + H2O <=> AMP + Selenophosphoric acid + Orthophosphate (R03595, EC 2.7.9.3). Catalysed by selenide, water dikinase: SEPHS1 (110087791), 110089206.
- O-Phosphoseryl-tRNA(Sec) + Selenophosphoric acid => L-Selenocysteinyl-tRNA(Sec). O-Phosphoseryl-tRNA(Sec) + Selenophosphoric acid + H2O <=> L-Selenocysteinyl-tRNA(Sec) + 2 Orthophosphate (R08224, EC 2.9.1.2). Catalysed by O-phospho-L-seryl-tRNASec:L-selenocysteinyl-tRNA synthase: SEPSECS (110072255).
- Selenate => Adenylyl selenate. ATP + Selenate <=> Diphosphate + Adenylyl selenate (R04929, EC 2.7.7.4). Catalysed by 3'-phosphoadenosine 5'-phosphosulfate synthase: PAPSS1 (110080470), PAPSS2 (110083110).
- Se-Methyl-L-selenocysteine => Methaneselenol. Se-Methyl-L-selenocysteine + H2O <=> Pyruvate + Ammonia + Methaneselenol (R09366, EC 4.4.1.1, 4.4.1.13). Catalysed by kynurenine---oxoglutarate transaminase / cysteine-S-conjugate beta-lyase / glutamine---phenylpyruvate transaminase: KYAT3 (110079452), KYAT1 (110079688); cystathionine gamma-lyase: 110079859, 110079862.
- Se-Methyl-L-selenocysteine => Methylselenopyruvate. Se-Methyl-L-selenocysteine + 4-Methylthio-2-oxobutanoic acid <=> Methylselenopyruvate + L-Methionine (R09373, EC 2.6.1.-). Catalysed by kynurenine---oxoglutarate transaminase / cysteine-S-conjugate beta-lyase / glutamine---phenylpyruvate transaminase: KYAT3, KYAT1.
- L-Selenocystathionine => Selenohomocysteine. L-Selenocystathionine + H2O <=> Selenohomocysteine + Ammonia + Pyruvate (R04941, EC 4.4.1.13). Catalysed by kynurenine---oxoglutarate transaminase / cysteine-S-conjugate beta-lyase / glutamine---phenylpyruvate transaminase: KYAT3, KYAT1.
- Selenohomocysteine => L-Selenomethionine. Selenohomocysteine + 5-Methyltetrahydropteroyltri-L-glutamate <=> L-Selenomethionine + Tetrahydropteroyltri-L-glutamate (R09365, EC 2.1.1.13). Catalysed by 5-methyltetrahydrofolate--homocysteine methyltransferase: MTR (110075749).
- L-Selenomethionine => Methaneselenol. L-Selenomethionine + H2O <=> Methaneselenol + Ammonia + 2-Oxobutanoate (R04770, EC 4.4.1.1). Catalysed by cystathionine gamma-lyase: 110079859, 110079862.
- L-Selenomethionine => Selenomethionyl-tRNA(Met). ATP + L-Selenomethionine + tRNA(Met) <=> AMP + Diphosphate + Selenomethionyl-tRNA(Met) (R04773, EC 6.1.1.10). Catalysed by methionyl-tRNA synthetase: MARS1 (110070810), MARS2 (110084942).
- Selenite => Hydrogen selenide. Hydrogen selenide + 3 NADP+ + 3 H2O <=> Selenite + 3 NADPH + 5 H+ (R03596, EC 1.8.1.9). Catalysed by thioredoxin reductase (NADPH): TXNRD1 (110084789), TXNRD2 (110085364), TXNRD3 (110091161).
- L-Seryl-tRNA(Sec) => O-Phosphoseryl-tRNA(Sec). L-Seryl-tRNA(Sec) + ATP <=> O-Phosphoseryl-tRNA(Sec) + ADP (R08223, EC 2.7.1.164). Catalysed by O-phosphoseryl-tRNA(Sec) kinase: PSTK (110087226).
- Methylselenic acid => Methaneselenol. 2 NADPH + 2 H+ + Methylselenic acid <=> 2 NADP+ + 2 H2O + Methaneselenol (R09372, EC 1.8.1.9). Catalysed by thioredoxin reductase (NADPH): TXNRD1, TXNRD2, TXNRD3.
